8030 (GEMsforTrophicLevels): Transport reactions (part 9 of 22)
Organism: Salmo salar
3911 reactions and 1234 genes.

reaction | equation | compartment | EC | gene rule | PMID
HMR_0004 | 1-acylglycerol-chylomicron pool [extracellular] → 1-acylglycerol-chylomicron pool [cytosol] | several | - | - | -
HMR_0015: HMR 0015 | NEFA blood pool in → 0.0048 (10Z)-heptadecenoic acid + 0.0016 (11Z,14Z)-eicosadienoic acid + 0.0016 (11Z,14Z,17Z)-eicosatrienoic acid + 0.0001 (13Z)-eicosenoic acid + 0.0001 (13Z)-octadecenoic acid + 0.0001 (13Z,16Z)-docosadienoic acid + 0.0001 (4Z,7Z,10Z,13Z,16Z)-DPA + 0.0001 (6Z,9Z)-octadecadienoic acid + 0.0001 (6Z,9Z,12Z,15Z,18Z)-TPA + 0.0001 (6Z,9Z,12Z,15Z,18Z,21Z)-THA + 0.0001 (7Z)-octadecenoic acid + 0.0001 (7Z)-tetradecenoic acid + 0.0001 (9E)-tetradecenoic acid + 0.0001 (9Z,12Z,15Z,18Z)-TTA + 0.0001 (9Z,12Z,15Z,18Z,21Z)-TPA + 0.0001 10,13,16,19-docosatetraenoic acid + 0.0001 10,13,16-docosatriynoic acid + 0.0001 12,15,18,21-tetracosatetraenoic acid + 0.0001 13,16,19-docosatrienoic acid + 0.0001 7-palmitoleic acid + 0.0001 8,11-eicosadienoic acid + 0.0001 9-eicosenoic acid + 0.0001 9-heptadecylenic acid + 0.0017 adrenic acid + 0.0137 arachidonate + 0.0007 behenic acid + 0.0005 cerotic acid + 0.0001 cis-cetoleic acid + 0.0002 cis-erucic acid + 0.0001 cis-gondoic acid + 0.0001 cis-vaccenic acid + 0.0046 DHA + 0.0025 dihomo-gamma-linolenate + 0.0019 DPA + 0.0011 eicosanoate + 0.0001 elaidate + 0.002 EPA + 0.0048 gamma-linolenate + 0.0001 henicosanoic acid + 0.0034 lauric acid + 0.0012 lignocerate + 0.071 linoleate + 0.0005 linolenate + 0.0056 margaric acid + 0.0005 mead acid + 0.0283 myristic acid + 0.0003 nervonic acid + 0.0001 nonadecylic acid + 0.3746 oleate + 0.0001 omega-3-arachidonic acid + 0.2949 palmitate + 0.0686 palmitolate + 0.003 pentadecylic acid + 0.0001 physeteric acid + 0.1031 stearate + 0.0001 stearidonic acid + 0.0002 tricosanoic acid + 0.0001 tridecylic acid + 0.0001 ximenic acid | extracellular | - | - | -
HMR_0240: HMR 0240 | (10Z)-heptadecenoic acid [extracellular] → (10Z)-heptadecenoic acid [cytosol] | several | - | ENSSSAG00000000580 or LOC106606772 or LOC106608508 or ENSSSAG00000004610 or LOC106609495 or ENSSSAG00000005740 or LOC106576427 or slc27a4 or LOC106610011 or ENSSSAG00000037676 or LOC106568426 or ENSSSAG00000042390 or LOC106601642 or ENSSSAG00000048663 or fabp4a or LOC106570598 or LOC106563252 or LOC123743210 or fabp4 or ENSSSAG00000065937 or ENSSSAG00000065942 or ENSSSAG00000069347 or ENSSSAG00000074455 or LOC106582922 or slc27a6 or LOC106571805 or ENSSSAG00000080366 or fabp7 or ENSSSAG00000080692 | -
HMR_0243: HMR 0243 | (10Z)-heptadecenoic acid [cytosol] + ATP [cytosol] + H2O [cytosol] → (10Z)-heptadecenoic acid [extracellular] + ADP [cytosol] + H+ [cytosol] + Pi [cytosol] | several | - | LOC106609880 or LOC106604636 or LOC106602602 or LOC106611642 | -
HMR_0428: HMR 0428 | (11Z,14Z)-eicosadienoic acid [extracellular] → (11Z,14Z)-eicosadienoic acid [cytosol] | several | - | ENSSSAG00000000580 or LOC106606772 or LOC106608508 or ENSSSAG00000004610 or LOC106609495 or ENSSSAG00000005740 or LOC106576427 or slc27a4 or LOC106610011 or ENSSSAG00000037676 or LOC106568426 or ENSSSAG00000042390 or LOC106601642 or ENSSSAG00000048663 or fabp4a or LOC106570598 or LOC106563252 or LOC123743210 or fabp4 or ENSSSAG00000065937 or ENSSSAG00000065942 or ENSSSAG00000069347 or ENSSSAG00000074455 or LOC106582922 or slc27a6 or LOC106571805 or ENSSSAG00000080366 or fabp7 or ENSSSAG00000080692 | -
HMR_0431: HMR 0431 | (11Z,14Z)-eicosadienoic acid [cytosol] + ATP [cytosol] + H2O [cytosol] → (11Z,14Z)-eicosadienoic acid [extracellular] + ADP [cytosol] + H+ [cytosol] + Pi [cytosol] | several | - | LOC106609880 or LOC106604636 or LOC106602602 or LOC106611642 | -
HMR_0380: HMR 0380 | (11Z,14Z,17Z)-eicosatrienoic acid [extracellular] → (11Z,14Z,17Z)-eicosatrienoic acid [cytosol] | several | - | ENSSSAG00000000580 or LOC106606772 or LOC106608508 or ENSSSAG00000004610 or LOC106609495 or ENSSSAG00000005740 or LOC106576427 or slc27a4 or LOC106610011 or ENSSSAG00000037676 or LOC106568426 or ENSSSAG00000042390 or LOC106601642 or ENSSSAG00000048663 or fabp4a or LOC106570598 or LOC106563252 or LOC123743210 or fabp4 or ENSSSAG00000065937 or ENSSSAG00000065942 or ENSSSAG00000069347 or ENSSSAG00000074455 or LOC106582922 or slc27a6 or LOC106571805 or ENSSSAG00000080366 or fabp7 or ENSSSAG00000080692 | -
HMR_0383: HMR 0383 | (11Z,14Z,17Z)-eicosatrienoic acid [cytosol] + ATP [cytosol] + H2O [cytosol] → (11Z,14Z,17Z)-eicosatrienoic acid [extracellular] + ADP [cytosol] + H+ [cytosol] + Pi [cytosol] | several | - | LOC106609880 or LOC106604636 or LOC106602602 or LOC106611642 | -
HMR_0288: HMR 0288 | (13Z)-eicosenoic acid [extracellular] → (13Z)-eicosenoic acid [cytosol] | several | - | ENSSSAG00000000580 or LOC106606772 or LOC106608508 or ENSSSAG00000004610 or LOC106609495 or ENSSSAG00000005740 or LOC106576427 or slc27a4 or LOC106610011 or ENSSSAG00000037676 or LOC106568426 or ENSSSAG00000042390 or LOC106601642 or ENSSSAG00000048663 or fabp4a or LOC106570598 or LOC106563252 or LOC123743210 or fabp4 or ENSSSAG00000065937 or ENSSSAG00000065942 or ENSSSAG00000069347 or ENSSSAG00000074455 or LOC106582922 or slc27a6 or LOC106571805 or ENSSSAG00000080366 or fabp7 or ENSSSAG00000080692 | -
HMR_0291: HMR 0291 | (13Z)-eicosenoic acid [cytosol] + ATP [cytosol] + H2O [cytosol] → (13Z)-eicosenoic acid [extracellular] + ADP [cytosol] + H+ [cytosol] + Pi [cytosol] | several | - | LOC106609880 or LOC106604636 or LOC106602602 or LOC106611642 | -
HMR_0254: HMR 0254 | (13Z)-octadecenoic acid [extracellular] → (13Z)-octadecenoic acid [cytosol] | several | - | ENSSSAG00000000580 or LOC106606772 or LOC106608508 or ENSSSAG00000004610 or LOC106609495 or ENSSSAG00000005740 or LOC106576427 or slc27a4 or LOC106610011 or ENSSSAG00000037676 or LOC106568426 or ENSSSAG00000042390 or LOC106601642 or ENSSSAG00000048663 or fabp4a or LOC106570598 or LOC106563252 or LOC123743210 or fabp4 or ENSSSAG00000065937 or ENSSSAG00000065942 or ENSSSAG00000069347 or ENSSSAG00000074455 or LOC106582922 or slc27a6 or LOC106571805 or ENSSSAG00000080366 or fabp7 or ENSSSAG00000080692 | -
HMR_0257: HMR 0257 | (13Z)-octadecenoic acid [cytosol] + ATP [cytosol] + H2O [cytosol] → (13Z)-octadecenoic acid [extracellular] + ADP [cytosol] + H+ [cytosol] + Pi [cytosol] | several | - | LOC106609880 or LOC106604636 or LOC106602602 or LOC106611642 | -
HMR_0432: HMR 0432 | (13Z,16Z)-docosadienoic acid [extracellular] → (13Z,16Z)-docosadienoic acid [cytosol] | several | - | ENSSSAG00000000580 or LOC106606772 or LOC106608508 or ENSSSAG00000004610 or LOC106609495 or ENSSSAG00000005740 or LOC106576427 or slc27a4 or LOC106610011 or ENSSSAG00000037676 or LOC106568426 or ENSSSAG00000042390 or LOC106601642 or ENSSSAG00000048663 or fabp4a or LOC106570598 or LOC106563252 or LOC123743210 or fabp4 or ENSSSAG00000065937 or ENSSSAG00000065942 or ENSSSAG00000069347 or ENSSSAG00000074455 or LOC106582922 or slc27a6 or LOC106571805 or ENSSSAG00000080366 or fabp7 or ENSSSAG00000080692 | -
HMR_0435: HMR 0435 | (13Z,16Z)-docosadienoic acid [cytosol] + ATP [cytosol] + H2O [cytosol] → (13Z,16Z)-docosadienoic acid [extracellular] + ADP [cytosol] + H+ [cytosol] + Pi [cytosol] | several | - | LOC106609880 or LOC106604636 or LOC106602602 or LOC106611642 | -
HMR_0424 | (4Z,7Z,10Z,13Z,16Z)-DPA [extracellular] → (4Z,7Z,10Z,13Z,16Z)-DPA [cytosol] | several | - | ENSSSAG00000000580 or LOC106606772 or LOC106608508 or ENSSSAG00000004610 or LOC106609495 or ENSSSAG00000005740 or LOC106576427 or slc27a4 or LOC106610011 or ENSSSAG00000037676 or LOC106568426 or ENSSSAG00000042390 or LOC106601642 or ENSSSAG00000048663 or fabp4a or LOC106570598 or LOC106563252 or LOC123743210 or fabp4 or ENSSSAG00000065937 or ENSSSAG00000065942 or ENSSSAG00000069347 or ENSSSAG00000074455 or LOC106582922 or slc27a6 or LOC106571805 or ENSSSAG00000080366 or fabp7 or ENSSSAG00000080692 | -
HMR_0427: HMR 0427 | (4Z,7Z,10Z,13Z,16Z)-DPA [cytosol] + ATP [cytosol] + H2O [cytosol] → (4Z,7Z,10Z,13Z,16Z)-DPA [extracellular] + ADP [cytosol] + H+ [cytosol] + Pi [cytosol] | several | - | LOC106609880 or LOC106604636 or LOC106602602 or LOC106611642 | -
HMR_0274 | (6Z,9Z)-octadecadienoic acid [extracellular] → (6Z,9Z)-octadecadienoic acid [cytosol] | several | - | ENSSSAG00000000580 or LOC106606772 or LOC106608508 or ENSSSAG00000004610 or LOC106609495 or ENSSSAG00000005740 or LOC106576427 or slc27a4 or LOC106610011 or ENSSSAG00000037676 or LOC106568426 or ENSSSAG00000042390 or LOC106601642 or ENSSSAG00000048663 or fabp4a or LOC106570598 or LOC106563252 or LOC123743210 or fabp4 or ENSSSAG00000065937 or ENSSSAG00000065942 or ENSSSAG00000069347 or ENSSSAG00000074455 or LOC106582922 or slc27a6 or LOC106571805 or ENSSSAG00000080366 or fabp7 or ENSSSAG00000080692 | -
HMR_0277: HMR 0277 | (6Z,9Z)-octadecadienoic acid [cytosol] + ATP [cytosol] + H2O [cytosol] → (6Z,9Z)-octadecadienoic acid [extracellular] + ADP [cytosol] + H+ [cytosol] + Pi [cytosol] | several | - | LOC106609880 or LOC106604636 or LOC106602602 or LOC106611642 | -
HMR_0420 | (6Z,9Z,12Z,15Z,18Z)-TPA [extracellular] → (6Z,9Z,12Z,15Z,18Z)-TPA [cytosol] | several | - | ENSSSAG00000000580 or LOC106606772 or LOC106608508 or ENSSSAG00000004610 or LOC106609495 or ENSSSAG00000005740 or LOC106576427 or slc27a4 or LOC106610011 or ENSSSAG00000037676 or LOC106568426 or ENSSSAG00000042390 or LOC106601642 or ENSSSAG00000048663 or fabp4a or LOC106570598 or LOC106563252 or LOC123743210 or fabp4 or ENSSSAG00000065937 or ENSSSAG00000065942 or ENSSSAG00000069347 or ENSSSAG00000074455 or LOC106582922 or slc27a6 or LOC106571805 or ENSSSAG00000080366 or fabp7 or ENSSSAG00000080692 | -
HMR_0423: HMR 0423 | (6Z,9Z,12Z,15Z,18Z)-TPA [cytosol] + ATP [cytosol] + H2O [cytosol] → (6Z,9Z,12Z,15Z,18Z)-TPA [extracellular] + ADP [cytosol] + H+ [cytosol] + Pi [cytosol] | several | - | LOC106609880 or LOC106604636 or LOC106602602 or LOC106611642 | -
HMR_0372 | (6Z,9Z,12Z,15Z,18Z,21Z)-THA [extracellular] → (6Z,9Z,12Z,15Z,18Z,21Z)-THA [cytosol] | several | - | ENSSSAG00000000580 or LOC106606772 or LOC106608508 or ENSSSAG00000004610 or LOC106609495 or ENSSSAG00000005740 or LOC106576427 or slc27a4 or LOC106610011 or ENSSSAG00000037676 or LOC106568426 or ENSSSAG00000042390 or LOC106601642 or ENSSSAG00000048663 or fabp4a or LOC106570598 or LOC106563252 or LOC123743210 or fabp4 or ENSSSAG00000065937 or ENSSSAG00000065942 or ENSSSAG00000069347 or ENSSSAG00000074455 or LOC106582922 or slc27a6 or LOC106571805 or ENSSSAG00000080366 or fabp7 or ENSSSAG00000080692 | -
HMR_0375: HMR 0375 | (6Z,9Z,12Z,15Z,18Z,21Z)-THA [cytosol] + ATP [cytosol] + H2O [cytosol] → (6Z,9Z,12Z,15Z,18Z,21Z)-THA [extracellular] + ADP [cytosol] + H+ [cytosol] + Pi [cytosol] | several | - | LOC106609880 or LOC106604636 or LOC106602602 or LOC106611642 | -
HMR_0270: HMR 0270 | (7Z)-octadecenoic acid [extracellular] → (7Z)-octadecenoic acid [cytosol] | several | - | ENSSSAG00000000580 or LOC106606772 or LOC106608508 or ENSSSAG00000004610 or LOC106609495 or ENSSSAG00000005740 or LOC106576427 or slc27a4 or LOC106610011 or ENSSSAG00000037676 or LOC106568426 or ENSSSAG00000042390 or LOC106601642 or ENSSSAG00000048663 or fabp4a or LOC106570598 or LOC106563252 or LOC123743210 or fabp4 or ENSSSAG00000065937 or ENSSSAG00000065942 or ENSSSAG00000069347 or ENSSSAG00000074455 or LOC106582922 or slc27a6 or LOC106571805 or ENSSSAG00000080366 or fabp7 or ENSSSAG00000080692 | -
HMR_0273: HMR 0273 | (7Z)-octadecenoic acid [cytosol] + ATP [cytosol] + H2O [cytosol] → (7Z)-octadecenoic acid [extracellular] + ADP [cytosol] + H+ [cytosol] + Pi [cytosol] | several | - | LOC106609880 or LOC106604636 or LOC106602602 or LOC106611642 | -
HMR_0203: HMR 0203 | (7Z)-tetradecenoic acid [extracellular] → (7Z)-tetradecenoic acid [cytosol] | several | - | ENSSSAG00000000580 or LOC106606772 or LOC106608508 or ENSSSAG00000004610 or LOC106609495 or ENSSSAG00000005740 or LOC106576427 or slc27a4 or LOC106610011 or ENSSSAG00000037676 or LOC106568426 or ENSSSAG00000042390 or LOC106601642 or ENSSSAG00000048663 or fabp4a or LOC106570598 or LOC106563252 or LOC123743210 or fabp4 or ENSSSAG00000065937 or ENSSSAG00000065942 or ENSSSAG00000069347 or ENSSSAG00000074455 or LOC106582922 or slc27a6 or LOC106571805 or ENSSSAG00000080366 or fabp7 or ENSSSAG00000080692 | -
HMR_0207: HMR 0207 | (7Z)-tetradecenoic acid [cytosol] + ATP [cytosol] + H2O [cytosol] → (7Z)-tetradecenoic acid [extracellular] + ADP [cytosol] + H+ [cytosol] + Pi [cytosol] | several | - | LOC106609880 or LOC106604636 or LOC106602602 or LOC106611642 | -
HMR_0199 | (9E)-tetradecenoic acid [extracellular] → (9E)-tetradecenoic acid [cytosol] | several | - | ENSSSAG00000000580 or LOC106606772 or LOC106608508 or ENSSSAG00000004610 or LOC106609495 or ENSSSAG00000005740 or LOC106576427 or slc27a4 or LOC106610011 or ENSSSAG00000037676 or LOC106568426 or ENSSSAG00000042390 or LOC106601642 or ENSSSAG00000048663 or fabp4a or LOC106570598 or LOC106563252 or LOC123743210 or fabp4 or ENSSSAG00000065937 or ENSSSAG00000065942 or ENSSSAG00000069347 or ENSSSAG00000074455 or LOC106582922 or slc27a6 or LOC106571805 or ENSSSAG00000080366 or fabp7 or ENSSSAG00000080692 | -
HMR_0202 | (9E)-tetradecenoic acid [cytosol] + ATP [cytosol] + H2O [cytosol] → (9E)-tetradecenoic acid [extracellular] + ADP [cytosol] + H+ [cytosol] + Pi [cytosol] | several | - | LOC106609880 or LOC106604636 or LOC106602602 or LOC106611642 | -
HMR_0416 | (9Z,12Z,15Z,18Z)-TTA [extracellular] → (9Z,12Z,15Z,18Z)-TTA [cytosol] | several | - | ENSSSAG00000000580 or LOC106606772 or LOC106608508 or ENSSSAG00000004610 or LOC106609495 or ENSSSAG00000005740 or LOC106576427 or slc27a4 or LOC106610011 or ENSSSAG00000037676 or LOC106568426 or ENSSSAG00000042390 or LOC106601642 or ENSSSAG00000048663 or fabp4a or LOC106570598 or LOC106563252 or LOC123743210 or fabp4 or ENSSSAG00000065937 or ENSSSAG00000065942 or ENSSSAG00000069347 or ENSSSAG00000074455 or LOC106582922 or slc27a6 or LOC106571805 or ENSSSAG00000080366 or fabp7 or ENSSSAG00000080692 | -
HMR_0419: HMR 0419 | (9Z,12Z,15Z,18Z)-TTA [cytosol] + ATP [cytosol] + H2O [cytosol] → (9Z,12Z,15Z,18Z)-TTA [extracellular] + ADP [cytosol] + H+ [cytosol] + Pi [cytosol] | several | - | LOC106609880 or LOC106604636 or LOC106602602 or LOC106611642 | -
HMR_0368 | (9Z,12Z,15Z,18Z,21Z)-TPA [extracellular] → (9Z,12Z,15Z,18Z,21Z)-TPA [cytosol] | several | - | ENSSSAG00000000580 or LOC106606772 or LOC106608508 or ENSSSAG00000004610 or LOC106609495 or ENSSSAG00000005740 or LOC106576427 or slc27a4 or LOC106610011 or ENSSSAG00000037676 or LOC106568426 or ENSSSAG00000042390 or LOC106601642 or ENSSSAG00000048663 or fabp4a or LOC106570598 or LOC106563252 or LOC123743210 or fabp4 or ENSSSAG00000065937 or ENSSSAG00000065942 or ENSSSAG00000069347 or ENSSSAG00000074455 or LOC106582922 or slc27a6 or LOC106571805 or ENSSSAG00000080366 or fabp7 or ENSSSAG00000080692 | -
HMR_0371: HMR 0371 | (9Z,12Z,15Z,18Z,21Z)-TPA [cytosol] + ATP [cytosol] + H2O [cytosol] → (9Z,12Z,15Z,18Z,21Z)-TPA [extracellular] + ADP [cytosol] + H+ [cytosol] + Pi [cytosol] | several | - | LOC106609880 or LOC106604636 or LOC106602602 or LOC106611642 | -
HMR_0388: HMR 0388 | 10,13,16,19-docosatetraenoic acid [extracellular] → 10,13,16,19-docosatetraenoic acid [cytosol] | several | - | ENSSSAG00000000580 or LOC106606772 or LOC106608508 or ENSSSAG00000004610 or LOC106609495 or ENSSSAG00000005740 or LOC106576427 or slc27a4 or LOC106610011 or ENSSSAG00000037676 or LOC106568426 or ENSSSAG00000042390 or LOC106601642 or ENSSSAG00000048663 or fabp4a or LOC106570598 or LOC106563252 or LOC123743210 or fabp4 or ENSSSAG00000065937 or ENSSSAG00000065942 or ENSSSAG00000069347 or ENSSSAG00000074455 or LOC106582922 or slc27a6 or LOC106571805 or ENSSSAG00000080366 or fabp7 or ENSSSAG00000080692 | -
HMR_0391: HMR 0391 | 10,13,16,19-docosatetraenoic acid [cytosol] + ATP [cytosol] + H2O [cytosol] → 10,13,16,19-docosatetraenoic acid [extracellular] + ADP [cytosol] + H+ [cytosol] + Pi [cytosol] | several | - | LOC106609880 or LOC106604636 or LOC106602602 or LOC106611642 | -
HMR_0436: HMR 0436 | 10,13,16-docosatriynoic acid [extracellular] → 10,13,16-docosatriynoic acid [cytosol] | several | - | ENSSSAG00000000580 or LOC106606772 or LOC106608508 or ENSSSAG00000004610 or LOC106609495 or ENSSSAG00000005740 or LOC106576427 or slc27a4 or LOC106610011 or ENSSSAG00000037676 or LOC106568426 or ENSSSAG00000042390 or LOC106601642 or ENSSSAG00000048663 or fabp4a or LOC106570598 or LOC106563252 or LOC123743210 or fabp4 or ENSSSAG00000065937 or ENSSSAG00000065942 or ENSSSAG00000069347 or ENSSSAG00000074455 or LOC106582922 or slc27a6 or LOC106571805 or ENSSSAG00000080366 or fabp7 or ENSSSAG00000080692 | -
HMR_0439: HMR 0439 | 10,13,16-docosatriynoic acid [cytosol] + ATP [cytosol] + H2O [cytosol] → 10,13,16-docosatriynoic acid [extracellular] + ADP [cytosol] + H+ [cytosol] + Pi [cytosol] | several | - | LOC106609880 or LOC106604636 or LOC106602602 or LOC106611642 | -
HMR_0392: HMR 0392 | 12,15,18,21-tetracosatetraenoic acid [extracellular] → 12,15,18,21-tetracosatetraenoic acid [cytosol] | several | - | ENSSSAG00000000580 or LOC106606772 or LOC106608508 or ENSSSAG00000004610 or LOC106609495 or ENSSSAG00000005740 or LOC106576427 or slc27a4 or LOC106610011 or ENSSSAG00000037676 or LOC106568426 or ENSSSAG00000042390 or LOC106601642 or ENSSSAG00000048663 or fabp4a or LOC106570598 or LOC106563252 or LOC123743210 or fabp4 or ENSSSAG00000065937 or ENSSSAG00000065942 or ENSSSAG00000069347 or ENSSSAG00000074455 or LOC106582922 or slc27a6 or LOC106571805 or ENSSSAG00000080366 or fabp7 or ENSSSAG00000080692 | -
HMR_0395: HMR 0395 | 12,15,18,21-tetracosatetraenoic acid [cytosol] + ATP [cytosol] + H2O [cytosol] → 12,15,18,21-tetracosatetraenoic acid [extracellular] + ADP [cytosol] + H+ [cytosol] + Pi [cytosol] | several | - | LOC106609880 or LOC106604636 or LOC106602602 or LOC106611642 | -
HMR_0384: HMR 0384 | 13,16,19-docosatrienoic acid [extracellular] → 13,16,19-docosatrienoic acid [cytosol] | several | - | ENSSSAG00000000580 or LOC106606772 or LOC106608508 or ENSSSAG00000004610 or LOC106609495 or ENSSSAG00000005740 or LOC106576427 or slc27a4 or LOC106610011 or ENSSSAG00000037676 or LOC106568426 or ENSSSAG00000042390 or LOC106601642 or ENSSSAG00000048663 or fabp4a or LOC106570598 or LOC106563252 or LOC123743210 or fabp4 or ENSSSAG00000065937 or ENSSSAG00000065942 or ENSSSAG00000069347 or ENSSSAG00000074455 or LOC106582922 or slc27a6 or LOC106571805 or ENSSSAG00000080366 or fabp7 or ENSSSAG00000080692 | -
HMR_0387: HMR 0387 | 13,16,19-docosatrienoic acid [cytosol] + ATP [cytosol] + H2O [cytosol] → 13,16,19-docosatrienoic acid [extracellular] + ADP [cytosol] + H+ [cytosol] + Pi [cytosol] | several | - | LOC106609880 or LOC106604636 or LOC106602602 or LOC106611642 | -
HMR_0232: HMR 0232 | 7-palmitoleic acid [extracellular] → 7-palmitoleic acid [cytosol] | several | - | ENSSSAG00000000580 or LOC106606772 or LOC106608508 or ENSSSAG00000004610 or LOC106609495 or ENSSSAG00000005740 or LOC106576427 or slc27a4 or LOC106610011 or ENSSSAG00000037676 or LOC106568426 or ENSSSAG00000042390 or LOC106601642 or ENSSSAG00000048663 or fabp4a or LOC106570598 or LOC106563252 or LOC123743210 or fabp4 or ENSSSAG00000065937 or ENSSSAG00000065942 or ENSSSAG00000069347 or ENSSSAG00000074455 or LOC106582922 or slc27a6 or LOC106571805 or ENSSSAG00000080366 or fabp7 or ENSSSAG00000080692 | -
HMR_0235: HMR 0235 | 7-palmitoleic acid [cytosol] + ATP [cytosol] + H2O [cytosol] → 7-palmitoleic acid [extracellular] + ADP [cytosol] + H+ [cytosol] + Pi [cytosol] | several | - | LOC106609880 or LOC106604636 or LOC106602602 or LOC106611642 | -
HMR_0300: HMR 0300 | 8,11-eicosadienoic acid [extracellular] → 8,11-eicosadienoic acid [cytosol] | several | - | ENSSSAG00000000580 or LOC106606772 or LOC106608508 or ENSSSAG00000004610 or LOC106609495 or ENSSSAG00000005740 or LOC106576427 or slc27a4 or LOC106610011 or ENSSSAG00000037676 or LOC106568426 or ENSSSAG00000042390 or LOC106601642 or ENSSSAG00000048663 or fabp4a or LOC106570598 or LOC106563252 or LOC123743210 or fabp4 or ENSSSAG00000065937 or ENSSSAG00000065942 or ENSSSAG00000069347 or ENSSSAG00000074455 or LOC106582922 or slc27a6 or LOC106571805 or ENSSSAG00000080366 or fabp7 or ENSSSAG00000080692 | -
HMR_0303: HMR 0303 | 8,11-eicosadienoic acid [cytosol] + ATP [cytosol] + H2O [cytosol] → 8,11-eicosadienoic acid [extracellular] + ADP [cytosol] + H+ [cytosol] + Pi [cytosol] | several | - | LOC106609880 or LOC106604636 or LOC106602602 or LOC106611642 | -
HMR_0296: HMR 0296 | 9-eicosenoic acid [extracellular] → 9-eicosenoic acid [cytosol] | several | - | ENSSSAG00000000580 or LOC106606772 or LOC106608508 or ENSSSAG00000004610 or LOC106609495 or ENSSSAG00000005740 or LOC106576427 or slc27a4 or LOC106610011 or ENSSSAG00000037676 or LOC106568426 or ENSSSAG00000042390 or LOC106601642 or ENSSSAG00000048663 or fabp4a or LOC106570598 or LOC106563252 or LOC123743210 or fabp4 or ENSSSAG00000065937 or ENSSSAG00000065942 or ENSSSAG00000069347 or ENSSSAG00000074455 or LOC106582922 or slc27a6 or LOC106571805 or ENSSSAG00000080366 or fabp7 or ENSSSAG00000080692 | -
HMR_0299: HMR 0299 | 9-eicosenoic acid [cytosol] + ATP [cytosol] + H2O [cytosol] → 9-eicosenoic acid [extracellular] + ADP [cytosol] + H+ [cytosol] + Pi [cytosol] | several | - | LOC106609880 or LOC106604636 or LOC106602602 or LOC106611642 | -
HMR_0244: HMR 0244 | 9-heptadecylenic acid [extracellular] → 9-heptadecylenic acid [cytosol] | several | - | ENSSSAG00000000580 or LOC106606772 or LOC106608508 or ENSSSAG00000004610 or LOC106609495 or ENSSSAG00000005740 or LOC106576427 or slc27a4 or LOC106610011 or ENSSSAG00000037676 or LOC106568426 or ENSSSAG00000042390 or LOC106601642 or ENSSSAG00000048663 or fabp4a or LOC106570598 or LOC106563252 or LOC123743210 or fabp4 or ENSSSAG00000065937 or ENSSSAG00000065942 or ENSSSAG00000069347 or ENSSSAG00000074455 or LOC106582922 or slc27a6 or LOC106571805 or ENSSSAG00000080366 or fabp7 or ENSSSAG00000080692 | -
HMR_0247: HMR 0247 | 9-heptadecylenic acid [cytosol] + ATP [cytosol] + H2O [cytosol] → 9-heptadecylenic acid [extracellular] + ADP [cytosol] + H+ [cytosol] + Pi [cytosol] | several | - | LOC106609880 or LOC106604636 or LOC106602602 or LOC106611642 | -
HMR_0412 | adrenic acid [extracellular] → adrenic acid [cytosol] | several | - | ENSSSAG00000000580 or LOC106606772 or LOC106608508 or ENSSSAG00000004610 or LOC106609495 or ENSSSAG00000005740 or LOC106576427 or slc27a4 or LOC106610011 or ENSSSAG00000037676 or LOC106568426 or ENSSSAG00000042390 or LOC106601642 or ENSSSAG00000048663 or fabp4a or LOC106570598 or LOC106563252 or LOC123743210 or fabp4 or ENSSSAG00000065937 or ENSSSAG00000065942 or ENSSSAG00000069347 or ENSSSAG00000074455 or LOC106582922 or slc27a6 or LOC106571805 or ENSSSAG00000080366 or fabp7 or ENSSSAG00000080692 | -
HMR_0415: HMR 0415 | adrenic acid [cytosol] + ATP [cytosol] + H2O [cytosol] → ADP [cytosol] + adrenic acid [extracellular] + H+ [cytosol] + Pi [cytosol] | several | - | LOC106609880 or LOC106604636 or LOC106602602 or LOC106611642 | -
HMR_8944 | adrenic acid [extracellular] + Na+ [extracellular] → adrenic acid [cytosol] + Na+ [cytosol] | several | 6.2.1.- | LOC106606772 or slc27a4 or LOC106568426 or LOC106601642 or slc27a6 or LOC106571805 | -
HMR_0312 | behenic acid [extracellular] → behenic acid [cytosol] | several | - | ENSSSAG00000000580 or LOC106606772 or LOC106608508 or ENSSSAG00000004610 or LOC106609495 or ENSSSAG00000005740 or LOC106576427 or slc27a4 or LOC106610011 or ENSSSAG00000037676 or LOC106568426 or ENSSSAG00000042390 or LOC106601642 or ENSSSAG00000048663 or fabp4a or LOC106570598 or LOC106563252 or LOC123743210 or fabp4 or ENSSSAG00000065937 or ENSSSAG00000065942 or ENSSSAG00000069347 or ENSSSAG00000074455 or LOC106582922 or slc27a6 or LOC106571805 or ENSSSAG00000080366 or fabp7 or ENSSSAG00000080692 | -
HMR_0317: HMR 0317 | ATP [cytosol] + behenic acid [cytosol] + H2O [cytosol] → ADP [cytosol] + behenic acid [extracellular] + H+ [cytosol] + Pi [cytosol] | several | - | LOC106609880 or LOC106604636 or LOC106602602 or LOC106611642 | -
HMR_0340 | cerotic acid [extracellular] → cerotic acid [cytosol] | several | - | ENSSSAG00000000580 or LOC106606772 or LOC106608508 or ENSSSAG00000004610 or LOC106609495 or ENSSSAG00000005740 or LOC106576427 or slc27a4 or LOC106610011 or ENSSSAG00000037676 or LOC106568426 or ENSSSAG00000042390 or LOC106601642 or ENSSSAG00000048663 or fabp4a or LOC106570598 or LOC106563252 or LOC123743210 or fabp4 or ENSSSAG00000065937 or ENSSSAG00000065942 or ENSSSAG00000069347 or ENSSSAG00000074455 or LOC106582922 or slc27a6 or LOC106571805 or ENSSSAG00000080366 or fabp7 or ENSSSAG00000080692 | -
HMR_0343: HMR 0343 | ATP [cytosol] + cerotic acid [cytosol] + H2O [cytosol] → ADP [cytosol] + cerotic acid [extracellular] + H+ [cytosol] + Pi [cytosol] | several | - | LOC106609880 or LOC106604636 or LOC106602602 or LOC106611642 | -
HMR_0322: HMR 0322 | cis-cetoleic acid [extracellular] → cis-cetoleic acid [cytosol] | several | - | ENSSSAG00000000580 or LOC106606772 or LOC106608508 or ENSSSAG00000004610 or LOC106609495 or ENSSSAG00000005740 or LOC106576427 or slc27a4 or LOC106610011 or ENSSSAG00000037676 or LOC106568426 or ENSSSAG00000042390 or LOC106601642 or ENSSSAG00000048663 or fabp4a or LOC106570598 or LOC106563252 or LOC123743210 or fabp4 or ENSSSAG00000065937 or ENSSSAG00000065942 or ENSSSAG00000069347 or ENSSSAG00000074455 or LOC106582922 or slc27a6 or LOC106571805 or ENSSSAG00000080366 or fabp7 or ENSSSAG00000080692 | -
HMR_0325: HMR 0325 | ATP [cytosol] + cis-cetoleic acid [cytosol] + H2O [cytosol] → ADP [cytosol] + cis-cetoleic acid [extracellular] + H+ [cytosol] + Pi [cytosol] | several | - | LOC106609880 or LOC106604636 or LOC106602602 or LOC106611642 | -
HMR_0318 | cis-erucic acid [extracellular] → cis-erucic acid [cytosol] | several | - | ENSSSAG00000000580 or LOC106606772 or LOC106608508 or ENSSSAG00000004610 or LOC106609495 or ENSSSAG00000005740 or LOC106576427 or slc27a4 or LOC106610011 or ENSSSAG00000037676 or LOC106568426 or ENSSSAG00000042390 or LOC106601642 or ENSSSAG00000048663 or fabp4a or LOC106570598 or LOC106563252 or LOC123743210 or fabp4 or ENSSSAG00000065937 or ENSSSAG00000065942 or ENSSSAG00000069347 or ENSSSAG00000074455 or LOC106582922 or slc27a6 or LOC106571805 or ENSSSAG00000080366 or fabp7 or ENSSSAG00000080692 | -
HMR_0321: HMR 0321 | ATP [cytosol] + cis-erucic acid [cytosol] + H2O [cytosol] → ADP [cytosol] + cis-erucic acid [extracellular] + H+ [cytosol] + Pi [cytosol] | several | - | LOC106609880 or LOC106604636 or LOC106602602 or LOC106611642 | -
HMR_0292: HMR 0292 | cis-gondoic acid [extracellular] → cis-gondoic acid [cytosol] | several | - | ENSSSAG00000000580 or LOC106606772 or LOC106608508 or ENSSSAG00000004610 or LOC106609495 or ENSSSAG00000005740 or LOC106576427 or slc27a4 or LOC106610011 or ENSSSAG00000037676 or LOC106568426 or ENSSSAG00000042390 or LOC106601642 or ENSSSAG00000048663 or fabp4a or LOC106570598 or LOC106563252 or LOC123743210 or fabp4 or ENSSSAG00000065937 or ENSSSAG00000065942 or ENSSSAG00000069347 or ENSSSAG00000074455 or LOC106582922 or slc27a6 or LOC106571805 or ENSSSAG00000080366 or fabp7 or ENSSSAG00000080692 | -
HMR_0295 | ATP [cytosol] + cis-gondoic acid [cytosol] + H2O [cytosol] → ADP [cytosol] + cis-gondoic acid [extracellular] + H+ [cytosol] + Pi [cytosol] | several | - | LOC106609880 or LOC106604636 or LOC106602602 or LOC106611642 | -
CE2510ABCt: Transport of 11-Cis-Eicosenoate, Active | ATP [cytosol] + cis-gondoic acid [extracellular] + H2O [cytosol] → ADP [cytosol] + cis-gondoic acid [cytosol] + H+ [cytosol] + Pi [cytosol] | several | - | LOC106606772 or slc27a4 or LOC106568426 or LOC106601642 or ENSSSAG00000059389 or slc27a6 or LOC106571805 | 16868315, 17901542, 17495600
HMR_0258 | cis-vaccenic acid [extracellular] → cis-vaccenic acid [cytosol] | several | - | ENSSSAG00000000580 or LOC106606772 or LOC106608508 or ENSSSAG00000004610 or LOC106609495 or ENSSSAG00000005740 or LOC106576427 or slc27a4 or LOC106610011 or ENSSSAG00000037676 or LOC106568426 or ENSSSAG00000042390 or LOC106601642 or ENSSSAG00000048663 or fabp4a or LOC106570598 or LOC106563252 or LOC123743210 or fabp4 or ENSSSAG00000065937 or ENSSSAG00000065942 or ENSSSAG00000069347 or ENSSSAG00000074455 or LOC106582922 or slc27a6 or LOC106571805 or ENSSSAG00000080366 or fabp7 or ENSSSAG00000080692 | -
HMR_0261: HMR 0261 | ATP [cytosol] + cis-vaccenic acid [cytosol] + H2O [cytosol] → ADP [cytosol] + cis-vaccenic acid [extracellular] + H+ [cytosol] + Pi [cytosol] | several | - | LOC106609880 or LOC106604636 or LOC106602602 or LOC106611642 | -
HMR_0376 | DHA [extracellular] → DHA [cytosol] | several | - | ENSSSAG00000000580 or LOC106606772 or LOC106608508 or ENSSSAG00000004610 or LOC106609495 or ENSSSAG00000005740 or LOC106576427 or slc27a4 or LOC106610011 or ENSSSAG00000037676 or LOC106568426 or ENSSSAG00000042390 or LOC106601642 or ENSSSAG00000048663 or fabp4a or LOC106570598 or LOC106563252 or LOC123743210 or fabp4 or ENSSSAG00000065937 or ENSSSAG00000065942 or ENSSSAG00000069347 or ENSSSAG00000074455 or LOC106582922 or slc27a6 or LOC106571805 or ENSSSAG00000080366 or fabp7 or ENSSSAG00000080692 | -
HMR_0379 | ATP [cytosol] + DHA [cytosol] + H2O [cytosol] → ADP [cytosol] + DHA [extracellular] + H+ [cytosol] + Pi [cytosol] | several | - | LOC106609880 or LOC106604636 or LOC106602602 or LOC106611642 | -
HMR_8945 | DHA [extracellular] + Na+ [extracellular] → DHA [cytosol] + Na+ [cytosol] | several | 6.2.1.- | LOC106606772 or slc27a4 or LOC106568426 or LOC106601642 or slc27a6 or LOC106571805 | -
HMR_0364 | DPA [extracellular] → DPA [cytosol] | several | - | ENSSSAG00000000580 or LOC106606772 or LOC106608508 or ENSSSAG00000004610 or LOC106609495 or ENSSSAG00000005740 or LOC106576427 or slc27a4 or LOC106610011 or ENSSSAG00000037676 or LOC106568426 or ENSSSAG00000042390 or LOC106601642 or ENSSSAG00000048663 or fabp4a or LOC106570598 or LOC106563252 or LOC123743210 or fabp4 or ENSSSAG00000065937 or ENSSSAG00000065942 or ENSSSAG00000069347 or ENSSSAG00000074455 or LOC106582922 or slc27a6 or LOC106571805 or ENSSSAG00000080366 or fabp7 or ENSSSAG00000080692 | -
HMR_0367: HMR 0367 | ATP [cytosol] + DPA [cytosol] + H2O [cytosol] → ADP [cytosol] + DPA [extracellular] + H+ [cytosol] + Pi [cytosol] | several | - | LOC106609880 or LOC106604636 or LOC106602602 or LOC106611642 | -
HMR_0282 | eicosanoate [extracellular] → eicosanoate [cytosol] | several | - | ENSSSAG00000000580 or LOC106606772 or LOC106608508 or ENSSSAG00000004610 or LOC106609495 or ENSSSAG00000005740 or LOC106576427 or slc27a4 or LOC106610011 or ENSSSAG00000037676 or LOC106568426 or ENSSSAG00000042390 or LOC106601642 or ENSSSAG00000048663 or fabp4a or LOC106570598 or LOC106563252 or LOC123743210 or fabp4 or ENSSSAG00000065937 or ENSSSAG00000065942 or ENSSSAG00000069347 or ENSSSAG00000074455 or LOC106582922 or slc27a6 or LOC106571805 or ENSSSAG00000080366 or fabp7 or ENSSSAG00000080692 | -
HMR_0287: HMR 0287 | ATP [cytosol] + eicosanoate [cytosol] + H2O [cytosol] → ADP [cytosol] + eicosanoate [extracellular] + H+ [cytosol] + Pi [cytosol] | several | - | LOC106609880 or LOC106604636 or LOC106602602 or LOC106611642 | -
HMR_8942 | eicosanoate [extracellular] + Na+ [extracellular] → eicosanoate [cytosol] + Na+ [cytosol] | several | 6.2.1.- | LOC106606772 or slc27a4 or LOC106568426 or LOC106601642 or slc27a6 or LOC106571805 | -
ARACHFATPc: Uptake of Arachidate | ATP [cytosol] + CoA [cytosol] + eicosanoate [extracellular] → AMP [cytosol] + eicosanoyl-CoA [cytosol] + PPi [cytosol] | several | - | - | 10518211, 20086080, 12856180
ARACHCOAtx: Fatty Acid Intracellular Transport | eicosanoyl-CoA [cytosol] ⇌ eicosanoyl-CoA [peroxisome] | several | - | - | -
HMR_0266 | elaidate [extracellular] → elaidate [cytosol] | several | - | ENSSSAG00000000580 or LOC106606772 or LOC106608508 or ENSSSAG00000004610 or LOC106609495 or ENSSSAG00000005740 or LOC106576427 or slc27a4 or LOC106610011 or ENSSSAG00000037676 or LOC106568426 or ENSSSAG00000042390 or LOC106601642 or ENSSSAG00000048663 or fabp4a or LOC106570598 or LOC106563252 or LOC123743210 or fabp4 or ENSSSAG00000065937 or ENSSSAG00000065942 or ENSSSAG00000069347 or ENSSSAG00000074455 or LOC106582922 or slc27a6 or LOC106571805 or ENSSSAG00000080366 or fabp7 or ENSSSAG00000080692 | 12856180, 12883891, 11023036, 1554704, 18021224, 4553030, 793184, 8725559, 8781017, 12739169
HMR_0269 | ATP [cytosol] + elaidate [cytosol] + H2O [cytosol] → ADP [cytosol] + elaidate [extracellular] + H+ [cytosol] + Pi [cytosol] | several | - | LOC106609880 or LOC106604636 or LOC106602602 or LOC106611642 | 16858612
HMR_0360 | EPA [extracellular] → EPA [cytosol] | several | - | ENSSSAG00000000580 or LOC106606772 or LOC106608508 or ENSSSAG00000004610 or LOC106609495 or ENSSSAG00000005740 or LOC106576427 or slc27a4 or LOC106610011 or ENSSSAG00000037676 or LOC106568426 or ENSSSAG00000042390 or LOC106601642 or ENSSSAG00000048663 or fabp4a or LOC106570598 or LOC106563252 or LOC123743210 or fabp4 or ENSSSAG00000065937 or ENSSSAG00000065942 or ENSSSAG00000069347 or ENSSSAG00000074455 or LOC106582922 or slc27a6 or LOC106571805 or ENSSSAG00000080366 or fabp7 or ENSSSAG00000080692 | -
HMR_0363: HMR 0363 | ATP [cytosol] + EPA [cytosol] + H2O [cytosol] → ADP [cytosol] + EPA [extracellular] + H+ [cytosol] + Pi [cytosol] | several | - | LOC106609880 or LOC106604636 or LOC106602602 or LOC106611642 | -
HMR_2575 | EPA [cytosol] ⇌ EPA [peroxisome] | several | - | - | -
HMR_2564 | EPA [cytosol] ⇌ EPA [nucleus] | several | - | - | -
HMR_2585: Prostaglandin-Endoperoxide Synthase | EPA + H+ + NADPH + O2 → (18R)-HEPE + H2O + NADP+ | cytosol | 1.14.99.1 | LOC106599098 or pgh1 or LOC100136456 or LOC106583970 or ptgs1 or ptgs2b | -
CE7090te: Transport (ATP-Dependent) into Extracellular Space | (18R)-HEPE [cytosol] + ATP [cytosol] + H2O [cytosol] → ADP [cytosol] + H+ [cytosol] + Pi [cytosol] + (18R)-HEPE [extracellular] | several | 3.6.3.44 | ENSSSAG00000009568 or LOC106574544 or LOC106574545 or LOC106574543 or LOC106586269 or LOC106575314 or LOC106575315 | 18353444, 23945567
HMR_2569: HMR 2569 | EPA [cytosol] ⇌ EPA [endoplasmic reticulum] | several | - | - | -
HMR_0308: HMR 0308 | henicosanoic acid [extracellular] → henicosanoic acid [cytosol] | several | - | ENSSSAG00000000580 or LOC106606772 or LOC106608508 or ENSSSAG00000004610 or LOC106609495 or ENSSSAG00000005740 or LOC106576427 or slc27a4 or LOC106610011 or ENSSSAG00000037676 or LOC106568426 or ENSSSAG00000042390 or LOC106601642 or ENSSSAG00000048663 or fabp4a or LOC106570598 or LOC106563252 or LOC123743210 or fabp4 or ENSSSAG00000065937 or ENSSSAG00000065942 or ENSSSAG00000069347 or ENSSSAG00000074455 or LOC106582922 or slc27a6 or LOC106571805 or ENSSSAG00000080366 or fabp7 or ENSSSAG00000080692 | -
HMR_0311: HMR 0311 | ATP [cytosol] + H2O [cytosol] + henicosanoic acid [cytosol] → ADP [cytosol] + H+ [cytosol] + henicosanoic acid [extracellular] + Pi [cytosol] | several | - | LOC106609880 or LOC106604636 or LOC106602602 or LOC106611642 | -
HMR_0187 | lauric acid [extracellular] → lauric acid [cytosol] | several | - | ENSSSAG00000000580 or LOC106606772 or LOC106608508 or ENSSSAG00000004610 or LOC106609495 or ENSSSAG00000005740 or LOC106576427 or slc27a4 or LOC106610011 or ENSSSAG00000037676 or LOC106568426 or ENSSSAG00000042390 or LOC106601642 or ENSSSAG00000048663 or fabp4a or LOC106570598 or LOC106563252 or LOC123743210 or fabp4 or ENSSSAG00000065937 or ENSSSAG00000065942 or ENSSSAG00000069347 or ENSSSAG00000074455 or LOC106582922 or slc27a6 or LOC106571805 or ENSSSAG00000080366 or fabp7 or ENSSSAG00000080692 | 12856180, 12883891, 11023036, 1554704, 18021224, 4553030, 793184, 8725559, 8781017, 12739169
HMR_0190 | ATP [cytosol] + H2O [cytosol] + lauric acid [cytosol] → ADP [cytosol] + H+ [cytosol] + lauric acid [extracellular] + Pi [cytosol] | several | - | LOC106605785 or LOC106609880 or ENSSSAG00000008772 or LOC106604636 or LOC106612801 or ca6 or LOC106602602 or ENSSSAG00000042818 or LOC106575022 or ENSSSAG00000050692 or LOC106573636 or LOC106611642 or LOC106568872 or LOC106566382 or ca4a or nae1 or ca7 or ENSSSAG00000064564 or LOC106590208 or LOC106581086 or ENSSSAG00000072812 or LOC106599582 or ap1g1 or ENSSSAG00000079831 or LOC106561978 or ENSSSAG00000081077 | 16858612
HMR_0330 | lignocerate [extracellular] → lignocerate [cytosol] | several | - | ENSSSAG00000000580 or LOC106606772 or LOC106608508 or ENSSSAG00000004610 or LOC106609495 or ENSSSAG00000005740 or LOC106576427 or slc27a4 or LOC106610011 or ENSSSAG00000037676 or LOC106568426 or ENSSSAG00000042390 or LOC106601642 or ENSSSAG00000048663 or fabp4a or LOC106570598 or LOC106563252 or LOC123743210 or fabp4 or ENSSSAG00000065937 or ENSSSAG00000065942 or ENSSSAG00000069347 or ENSSSAG00000074455 or LOC106582922 or slc27a6 or LOC106571805 or ENSSSAG00000080366 or fabp7 or ENSSSAG00000080692 | 12856180, 12883891, 11023036, 1554704, 18021224, 4553030, 793184, 8725559, 8781017, 12739169
HMR_0335 | ATP [cytosol] + H2O [cytosol] + lignocerate [cytosol] → ADP [cytosol] + H+ [cytosol] + lignocerate [extracellular] + Pi [cytosol] | several | - | LOC106609880 or LOC106604636 or LOC106602602 or LOC106611642 | 16858612
HMR_8946 | lignocerate [extracellular] + Na+ [extracellular] → lignocerate [cytosol] + Na+ [cytosol] | several | 6.2.1.- | LOC106606772 or slc27a4 or LOC106568426 or LOC106601642 or slc27a6 or LOC106571805 | -
LGNCFATPtc: Lignocerate Transport by FATP | ATP [cytosol] + CoA [cytosol] + lignocerate [extracellular] → AMP [cytosol] + PPi [cytosol] + tetracosanoyl-CoA [cytosol] | several | - | LOC106606772 or LOC106601642 | -